Cobalamin transport and metabolism - Halalkalibacter krulwichiae
KEGG pathway bkw04980
Organism: Halalkalibacter krulwichiae (Prokaryotes > Bacteria > Bacilli > Halalkalibacter)
Derived from the reference map by orthology, which does not show that the pathway is active here.
Class: Organismal Systems > Digestive system

Interactions and regulation (reference wiring, genes placed by orthology):
* Key: -> activation, -| inhibition, => induced expression, =| repressed expression, --- binding, -+- dissociation, ..> indirect effect, -/- lost interaction, ... state change.
* yvqK -> Cob(II)alamin (binding/association)
* Cobamide coenzyme -> mutB/scpA_2
* Cobamide coenzyme --- BkAM31D_17720 [MMAA]
* BkAM31D_17720 [MMAA] --- mutB/scpA_2

Genes:
* yvqK (BkAM31D_10705): Cob(I)yrinic acid a,c-diamide adenosyltransferase [K00798; EC 2.5.1.17]
* BkAM31D_17720: putative GTPase/MT1543 [K07588; EC 3.6.5.-]
* mutB (BkAM31D_17725): Methylmalonyl-CoA mutase large subunit [K01847; EC 5.4.99.2]
* scpA_2 (BkAM31D_17730): Methylmalonyl-CoA mutase [K01847; EC 5.4.99.2]
* metH (BkAM31D_10860): Methionine synthase [K00548; EC 2.1.1.13]
